# Leucine Biosynthesis (SMP0644389)

Organism: Leminorella grimontii ATCC 33999 = DSM 5078
Category: Metabolite Pathway / Metabolic
Propagated by homology from SMP0000831

## Summary
Leucine biosynthesis involves a five-step conversion process starting with the valine precursor 2-keto-isovalerate interacting with acetyl-CoA and water through a 2-isopropylmalate synthase resulting in Coenzyme A, hydrogen Ion and 2-isopropylmalic acid. The latter compound reacts with isopropylmalate isomerase which dehydrates the compound resulting in a Isopropylmaleate. This compound reacts with water through a isopropylmalate isomerase resulting in 3-isopropylmalate. This compound interacts with a NAD-driven D-malate / 3-isopropylmalate dehydrogenase results in 2-isopropyl-3-oxosuccinate. This compound interacts spontaneously with hydrogen resulting in the release of carbon dioxide and ketoleucine. Ketoleucine interacts in a reversible reaction with L-glutamic acid through a branched-chain amino-acid aminotransferase resulting in Oxoglutaric acid and L-leucine. L-leucine can then be exported outside the cytoplasm through a transporter: L-amino acid efflux transporter. In the final step, ketoleucine can be catalyzed to form L-leucine by branched-chain amino-acid aminotransferase (IlvE) and tyrosine aminotransferase (TryB). L-Glutamic acid can also be transformed into oxoglutaric acid by these two enzymes. Tyrosine aminotransferase can be suppressed by lecuine, and inhibited by 2-keto-isovarlerate and its end product, tyrosine. 2-ketoisocaproate can not be introduced if 2-keto-isovarlerate inhibit TyrB and IlvE is absent.

## Reactions among these elements
1. 2-Isopropyl-3-oxosuccinate + Hydrogen Ion => Carbon dioxide + Ketoleucine

## Compounds and other labels in the diagram
2-Isopropyl-3-oxosuccinate; 2-Isopropylmalic acid; 3-Isopropylmalate; 3-Methyl-2-oxovaleric acid; Acetyl-CoA; Carbon dioxide; Coenzyme A; Hydrogen Ion; Isopropylmaleate; Ketoleucine; L-Glutamic acid; L-Leucine; NAD; NADH; Oxoglutaric acid; Water